# Autophagy - other - Nannospalax galili (Upper Galilee mountains blind mole rat)
KEGG pathway ngi04136
Organism: Nannospalax galili (Upper Galilee mountains blind mole rat) (Eukaryotes > Animals > Mammals > Rodents)
Projected from a reference pathway through KEGG orthologs, so not all of it need apply to this organism.
Class: Cellular Processes > Transport and catabolism

Interactions and regulation (reference wiring, genes placed by orthology):
- Rptor binds Mtor.
- Mtor binds Mlst8.
- The complex of Rptor + Mtor + Mlst8 inhibits the complex of Ulk2 + Atg13 + Atg101 by phosphorylation.
- The complex of Rptor + Mtor + Mlst8 activates Igbp1/103734430 [IGBP1].
- Igbp1/103734430 [IGBP1] activates Ppp2ca/Ppp2cb.
- Ppp2ca/Ppp2cb inhibits the complex of Ulk2 + Atg13 + Atg101 by dephosphorylation.
- Ulk2 activates Atg13.
- Atg13 binds Atg101.
- Pik3c3 activates 1-Phosphatidyl-D-myo-inositol by phosphorylation.
- Atg10 activates Atg12.
- Atg5 binds Atg12.
- Atg16l1 binds the complex of Atg12 + Atg5.
- The complex of Atg16l1 + Atg12 + Atg5 indirectly activates Gabarapl2/Gabarapl1/Gabarap.
- The complex of Atg16l1 + Atg12 + Atg5 activates Atg3.
- Atg3 activates Gabarapl2/Gabarapl1/Gabarap.
- Atg4b group (Atg4b, Atg4c, Atg4d, Atg4a) activates Gabarapl2/Gabarapl1/Gabarap.
- Atg4b group inhibits the complex of Gabarapl2/Gabarapl1/Gabarap + Phosphatidylethanolamine.
- Atg7 activates Atg12 and Gabarapl2/Gabarapl1/Gabarap.

Genes:
- Pik3c3 (103733619): phosphatidylinositol 3-kinase catalytic subunit type 3 [K00914; EC 2.7.1.137]
- Ppp2ca (103729809): protein phosphatase 2 catalytic subunit alpha [K04382; EC 3.1.3.16]
- Ppp2cb (103743584): protein phosphatase 2 catalytic subunit beta [K04382; EC 3.1.3.16]
- Mtor (103732897): mechanistic target of rapamycin [K07203; EC 2.7.11.1]
- Rptor (103730533): regulatory associated protein of MTOR complex 1 [K07204]
- Mlst8 (103743727): MTOR associated protein, LST8 homolog [K08266]
- Ulk2 (103727512): unc-51 like autophagy activating kinase 2 [K08269; EC 2.7.11.1]
- Atg13 (103742493): autophagy related 13 [K08331]
- Pik3r4 (103727284): phosphoinositide-3-kinase regulatory subunit 4 [K08333; EC 2.7.11.1]
- Becn1 (103735917): beclin 1 [K08334]
- Becn2 (103746908): beclin 2 [K08334]
- Atg12 (103727418): autophagy related 12 [K08336]
- Atg7 (103751443): autophagy related 7 [K08337]
- Atg5 (103747759): autophagy related 5 [K08339]
- Gabarapl2 (103725661): GABA type A receptor associated protein like 2 [K08341]
- Gabarapl1 (103745480): GABA type A receptor associated protein like 1 [K08341]
- Gabarap (103752156): GABA type A receptor-associated protein [K08341]
- Atg4b (103730851): autophagy related 4B cysteine peptidase [K08342; EC 3.4.22.-]
- Atg4c (103732486): autophagy related 4C cysteine peptidase [K08342; EC 3.4.22.-]
- Atg4d (103747555): autophagy related 4D cysteine peptidase [K08342; EC 3.4.22.-]
- Atg4a (103750031): autophagy related 4A cysteine peptidase [K08342; EC 3.4.22.-]
- Atg3 (103745101): autophagy related 3 [K08343]
- 103734430: immunoglobulin-binding protein 1b-like [K17606]
- Igbp1 (103743156): immunoglobulin binding protein 1 [K17606]
- Atg10 (103750261): autophagy related 10 [K17888]
- Atg16l1 (103738237): autophagy related 16 like 1 [K17890]
- Atg2b (103727665): autophagy related 2B [K17906]
- Atg2a (103738773): autophagy related 2A [K17906]
- Atg9a (103727745): autophagy related 9A [K17907]
- Atg9b (103745367): autophagy related 9B [K17907]
- Wipi1 (103742212): WD repeat domain, phosphoinositide interacting 1 [K17908]
- Wipi2 (103748663): WD repeat domain, phosphoinositide interacting 2 [K17908]
- Atg101 (103739581): autophagy related 101 [K19730]
